Reg3b
Organism: Mus musculus (translated from human by orthology)
Identifier: P35230
Protein name: Regenerating islet-derived protein 3-beta

Regulation collected from pathway and interaction resources:
1. Signalling regulators without a cited paper, each activates Reg3b: Mtor, Tra2a [KEGG]
2. Neurod1 (Neurogenic differentiation factor 1) induces transcription of Reg3b [ExTRI, NTNU.Curated, Pavlidis2021; PMID 16522740, 18192873, 19770784]
3. Pdx1 (Pancreas/duodenum homeobox protein 1) induces transcription of Reg3b [ExTRI, NTNU.Curated; PMID 16522740, 18192873, 19770784]
4. Isl1 (Insulin gene enhancer protein ISL-1) induces transcription of Reg3b [ExTRI, GEREDB, NTNU.Curated; PMID 18192873]
5. Jun (Transcription factor Jun) induces transcription of Reg3b [NTNU.Curated; PMID 16522740]
6. Neurog3 (Neurogenin-3) induces transcription of Reg3b [ExTRI, GEREDB, NTNU.Curated; PMID 18192873]
7. Nkx2-2 induces transcription of Reg3b [ExTRI, NTNU.Curated; PMID 18192873]
8. Binding partners, no direction known: Gli1 [KEGG]; Gli3 [KEGG]; Ino80b [KEGG]; Reg1 [HPRD, SPIKE; PMID 10662590, 16189514]; Srebf1 [KEGG]